Arginine and proline metabolism - Kosakonia sacchari
KEGG pathway ksa00330
Organism: Kosakonia sacchari (Prokaryotes > Bacteria > Enterobacteria > Kosakonia)
Projected from a reference pathway through KEGG orthologs, so not all of it need apply to this organism.
Class: Metabolism > Amino acid metabolism

Arginine succinyltransferase pathway, arginine => glutamate (module M00879, complete in this genome):
Step 1: L-Arginine => N2-Succinyl-L-arginine. Succinyl-CoA + L-Arginine <=> CoA + N2-Succinyl-L-arginine (R00832, EC 2.3.1.109). Catalysed by arginine N-succinyltransferase: C813_05045.
Step 2: N2-Succinyl-L-arginine => N2-Succinyl-L-ornithine. N2-Succinyl-L-arginine + 2 H2O <=> N2-Succinyl-L-ornithine + CO2 + 2 Ammonia (R04189, EC 3.5.3.23). Catalysed by succinylarginine dihydrolase: C813_05035.
Step 3: N2-Succinyl-L-ornithine => N-Succinyl-L-glutamate 5-semialdehyde. N2-Succinyl-L-ornithine + 2-Oxoglutarate <=> N-Succinyl-L-glutamate 5-semialdehyde + L-Glutamate (R04217, EC 2.6.1.81). Catalysed by succinylornithine aminotransferase: C813_05050.
Step 4: N-Succinyl-L-glutamate 5-semialdehyde => N-Succinyl-L-glutamate. N-Succinyl-L-glutamate 5-semialdehyde + NAD+ + H2O <=> N-Succinyl-L-glutamate + NADH + H+ (R05049, EC 1.2.1.71). Catalysed by succinylglutamic semialdehyde dehydrogenase: C813_05040.
Step 5: N-Succinyl-L-glutamate => L-Glutamate. N-Succinyl-L-glutamate + H2O <=> L-Glutamate + Succinate (R00411, EC 3.5.1.96). Catalysed by succinylglutamate desuccinylase: C813_24710.

Proline biosynthesis, glutamate => proline (module M00015, complete in this genome):
Step 1: L-Glutamate => L-Glutamyl 5-phosphate. ATP + L-Glutamate <=> ADP + L-Glutamyl 5-phosphate (R00239, EC 2.7.2.11). Catalysed by glutamate 5-kinase: C813_10380.
Step 2: L-Glutamyl 5-phosphate => L-Glutamate 5-semialdehyde. L-Glutamate 5-semialdehyde + Orthophosphate + NADP+ <=> L-Glutamyl 5-phosphate + NADPH + H+ (R03313, EC 1.2.1.41). Catalysed by glutamate-5-semialdehyde dehydrogenase: C813_10375.
Step 3: L-Glutamate 5-semialdehyde <=> (S)-1-Pyrroline-5-carboxylate. L-Glutamate 5-semialdehyde <=> (S)-1-Pyrroline-5-carboxylate + H2O (R03314). Non-enzymatic.
Step 4: (S)-1-Pyrroline-5-carboxylate <=> L-Proline. L-Proline + NADP+ <=> (S)-1-Pyrroline-5-carboxylate + NADPH + H+ (R01251, EC 1.5.1.2). Catalysed by pyrroline-5-carboxylate reductase: C813_10165.

Proline degradation, proline => glutamate (module M00970, complete in this genome):
Step 1: L-Proline => (S)-1-Pyrroline-5-carboxylate. L-Proline + Quinone <=> (S)-1-Pyrroline-5-carboxylate + Hydroquinone (R01253, EC 1.5.5.2). Catalysed by RHH-type transcriptional regulator, proline utilization regulon repressor / proline dehydrogenase / delta 1-pyrroline-5-carboxylate dehydrogenase: putA (C813_06345).
Step 2: (S)-1-Pyrroline-5-carboxylate <=> L-Glutamate 5-semialdehyde. L-Glutamate 5-semialdehyde <=> (S)-1-Pyrroline-5-carboxylate + H2O (R03314). Non-enzymatic.
Step 3: L-Glutamate 5-semialdehyde => L-Glutamate. L-Glutamate 5-semialdehyde + NADP+ + H2O <=> L-Glutamate + NADPH + H+ (R13148, EC 1.2.1.88). Catalysed by RHH-type transcriptional regulator, proline utilization regulon repressor / proline dehydrogenase / delta 1-pyrroline-5-carboxylate dehydrogenase: putA.

Polyamine biosynthesis, arginine => agmatine => putrescine => spermidine (module M00133, partly present):
Step 1: L-Arginine => Agmatine. L-Arginine <=> Agmatine + CO2 (R00566, EC 4.1.1.19). Catalysed by arginine decarboxylase: C813_26050.
Step 2: Agmatine => Putrescine. Reaction R01157. No gene is listed for this step.
Step 3: New starting compound: S-Adenosyl-L-methionine => S-Adenosylmethioninamine. S-Adenosyl-L-methionine + H+ <=> S-Adenosylmethioninamine + CO2 (R00178, EC 4.1.1.50). Catalysed by S-adenosylmethionine decarboxylase: C813_11145.
Step 4: S-Adenosylmethioninamine + Putrescine => Spermidine. S-Adenosylmethioninamine + Putrescine <=> 5'-Methylthioadenosine + Spermidine (R01920, EC 2.5.1.16). Catalysed by spermidine synthase: C813_11140.

Further reactions:
  N4-Acetylaminobutanal => 4-Acetamidobutanoate. N4-Acetylaminobutanal + NAD+ + H2O <=> 4-Acetamidobutanoate + NADH + H+ (R05050, EC 1.2.1.3). Catalysed by aldehyde dehydrogenase (NAD+): C813_03930.
  Putrescine => gamma-L-Glutamylputrescine. ATP + L-Glutamate + Putrescine <=> ADP + Orthophosphate + gamma-L-Glutamylputrescine (R07414, EC 6.3.1.11). Catalysed by gamma-glutamylputrescine synthase: C813_22630.
  (S)-1-Pyrroline-5-carboxylate <=> L-Proline. L-Proline + NAD+ <=> (S)-1-Pyrroline-5-carboxylate + NADH + H+ (R01248, EC 1.5.1.2). Catalysed by pyrroline-5-carboxylate reductase: C813_10165.
  L-Ornithine => Putrescine. L-Ornithine <=> Putrescine + CO2 (R00670, EC 4.1.1.17). Catalysed by ornithine decarboxylase: C813_19320.
  Agmatine => N-Carbamoylputrescine. Agmatine + H2O <=> N-Carbamoylputrescine + Ammonia (R01416, EC 3.5.3.12). Catalysed by agmatine deiminase: C813_16640.
  N-Carbamoylputrescine => Putrescine. N-Carbamoylputrescine + H2O <=> Putrescine + CO2 + Ammonia (R01152, EC 3.5.1.53). Catalysed by N-carbamoylputrescine amidase: C813_16645.
  4-Aminobutyraldehyde => 4-Aminobutanoate. 4-Aminobutyraldehyde + NADP+ + H2O <=> 4-Aminobutanoate + NADPH + H+ (R01986, EC 1.2.1.3). Catalysed by aldehyde dehydrogenase (NAD+): C813_03930.
  4-Aminobutyraldehyde => 4-Aminobutanoate. 4-Aminobutyraldehyde + NAD+ + H2O <=> 4-Aminobutanoate + NADH + H+ (R02549, EC 1.2.1.19, 1.2.1.3). Catalysed by aldehyde dehydrogenase (NAD+): C813_03930; aminobutyraldehyde dehydrogenase: C813_03135.
  Putrescine => N-Acetylputrescine. Acetyl-CoA + Putrescine <=> CoA + N-Acetylputrescine (R01154, EC 2.3.1.57). Catalysed by diamine N-acetyltransferase: C813_04175.
  Putrescine => 4-Aminobutyraldehyde. Putrescine + 2-Oxoglutarate <=> 4-Aminobutyraldehyde + L-Glutamate (R01155, EC 2.6.1.82). Catalysed by putrescine aminotransferase: C813_18620.
  Creatinine => N-Methylhydantoin. Creatinine + H2O <=> N-Methylhydantoin + Ammonia (R02922, EC 3.5.4.21). Catalysed by cytosine/creatinine deaminase: C813_17320.
  L-Glutamate 5-semialdehyde => L-Glutamate. L-Glutamate 5-semialdehyde + NAD+ + H2O <=> L-Glutamate + NADH + H+ (R00245, EC 1.2.1.88). Catalysed by RHH-type transcriptional regulator, proline utilization regulon repressor / proline dehydrogenase / delta 1-pyrroline-5-carboxylate dehydrogenase: putA.
  (S)-1-Pyrroline-5-carboxylate => L-Glutamate. (S)-1-Pyrroline-5-carboxylate + NAD+ + 2 H2O <=> L-Glutamate + NADH + H+ (R00707, EC 1.2.1.88). Catalysed by RHH-type transcriptional regulator, proline utilization regulon repressor / proline dehydrogenase / delta 1-pyrroline-5-carboxylate dehydrogenase: putA.
  L-1-Pyrroline-3-hydroxy-5-carboxylate => Hydroxyproline. Hydroxyproline + NAD+ <=> L-1-Pyrroline-3-hydroxy-5-carboxylate + NADH + H+ (R03291, EC 1.5.1.2). Catalysed by pyrroline-5-carboxylate reductase: C813_10165.
  L-1-Pyrroline-3-hydroxy-5-carboxylate => Hydroxyproline. Hydroxyproline + NADP+ <=> L-1-Pyrroline-3-hydroxy-5-carboxylate + NADPH + H+ (R03293, EC 1.5.1.2). Catalysed by pyrroline-5-carboxylate reductase: C813_10165.
  L-4-Hydroxyglutamate semialdehyde => L-erythro-4-Hydroxyglutamate. L-erythro-4-Hydroxyglutamate + NADH + H+ <=> L-4-Hydroxyglutamate semialdehyde + NAD+ + H2O (R05051, EC 1.2.1.88). Catalysed by RHH-type transcriptional regulator, proline utilization regulon repressor / proline dehydrogenase / delta 1-pyrroline-5-carboxylate dehydrogenase: putA.
  L-erythro-4-Hydroxyglutamate => (4R)-4-Hydroxy-2-oxoglutarate. L-erythro-4-Hydroxyglutamate + 2-Oxoglutarate <=> (4R)-4-Hydroxy-2-oxoglutarate + L-Glutamate (R05052, EC 2.6.1.1). Catalysed by aspartate aminotransferase: C813_06735.
  L-1-Pyrroline-3-hydroxy-5-carboxylate => L-erythro-4-Hydroxyglutamate. L-1-Pyrroline-3-hydroxy-5-carboxylate + NAD+ + 2 H2O <=> L-erythro-4-Hydroxyglutamate + NADH + H+ (R04444, EC 1.2.1.88). Catalysed by RHH-type transcriptional regulator, proline utilization regulon repressor / proline dehydrogenase / delta 1-pyrroline-5-carboxylate dehydrogenase: putA.
  L-1-Pyrroline-3-hydroxy-5-carboxylate => L-erythro-4-Hydroxyglutamate. L-1-Pyrroline-3-hydroxy-5-carboxylate + NADP+ + 2 H2O <=> L-erythro-4-Hydroxyglutamate + NADPH + H+ (R04445, EC 1.2.1.88). Catalysed by RHH-type transcriptional regulator, proline utilization regulon repressor / proline dehydrogenase / delta 1-pyrroline-5-carboxylate dehydrogenase: putA.

Compounds on the reference map, across all species:
Peptide; S-Adenosyl-L-methionine; Pyruvate; L-Glutamate; Glyoxylate; L-Arginine; L-Ornithine; Urea; Putrescine; L-Proline; Agmatine; Sarcosine; p-Coumaroyl-CoA; Creatine; Spermidine; 4-Aminobutanoate; Feruloyl-CoA; 5-Aminopentanoate; N-Carbamoylputrescine; L-Aspartate 4-semialdehyde; Nitric oxide; 4-Aminobutyraldehyde; Guanidinoacetate; Spermine; D-Proline; Creatinine; Homocarnosine; 1,3-Diaminopropane; 4-Guanidinobutanoate; N-Carbamoylsarcosine; 5-Amino-2-oxopentanoic acid; S-Adenosylmethioninamine; Hydroxyproline; L-Glutamate 5-semialdehyde; N-Acetyl-L-glutamate 5-semialdehyde; Nopaline; Phosphocreatine; N-Methylhydantoin; 4-Guanidinobutanal; N-Acetylputrescine; 4-Acetamidobutanoate; 4-Guanidinobutanamide; Phosphoguanidinoacetate; L-Glutamyl 5-phosphate; N2-Succinyl-L-arginine; Norspermidine; N2-Succinyl-L-ornithine; 1-Pyrroline-2-carboxylate; 5-Guanidino-2-oxopentanoate; (S)-1-Pyrroline-5-carboxylate; Octopine; L-1-Pyrroline-3-hydroxy-5-carboxylate; trans-3-Hydroxy-L-proline; N-Succinyl-L-glutamate; N-Succinyl-L-glutamate 5-semialdehyde; N(omega)-Hydroxyarginine; N4-Acetylaminobutanal; L-4-Hydroxyglutamate semialdehyde; L-Arginine phosphate; (4R)-4-Hydroxy-2-oxoglutarate; L-erythro-4-Hydroxyglutamate; Feruloylputrescine; gamma-L-Glutamylputrescine; gamma-Glutamyl-gamma-aminobutyraldehyde; 4-(L-gamma-Glutamylamino)butanoate; Carboxyspermidine; Carboxynorspermidine; p-Coumaroylputrescine; cis-3-Hydroxy-L-proline; N1-(3-Aminopropyl)agmatine; N1-[(S)-3-amino-3-carboxypropyl]agmatine

Modules complete in this genome:
  Proline biosynthesis, glutamate => proline (M00015)
  Arginine succinyltransferase pathway, arginine => glutamate (M00879)
  Proline degradation, proline => glutamate (M00970)

Related pathways:
  Citrate cycle (TCA cycle); Arginine biosynthesis; Alanine, aspartate and glutamate metabolism; Glycine, serine and threonine metabolism; Cysteine and methionine metabolism; Lysine degradation; beta-Alanine metabolism; D-Amino acid metabolism; Glutathione metabolism; Glyoxylate and dicarboxylate metabolism; Butanoate metabolism; Pantothenate and CoA biosynthesis
